O-Antigen nucleotide sugar biosynthesis - Gemmatimonas groenlandica
KEGG pathway ggr00541
Organism: Gemmatimonas groenlandica (Prokaryotes > Bacteria > Gemmatimonadota > Gemmatimonas)
Projected from a reference pathway through KEGG orthologs, so not all of it need apply to this organism.
Only part of this genome's gene assignments is listed here.
Class: Metabolism > Glycan biosynthesis and metabolism

GDP-D-Rha biosynthesis, GDP-Man => GDP-D-Rha (module M01018, complete in this genome)
1) GDP-mannose => GDP-4-dehydro-6-deoxy-D-mannose. GDP-mannose <=> GDP-4-dehydro-6-deoxy-D-mannose + H2O (R00888, EC 4.2.1.47). Catalysed by GDPmannose 4,6-dehydratase: gmd (HKW67_04480).
2) GDP-4-dehydro-6-deoxy-D-mannose => GDP-6-deoxy-D-mannose. GDP-6-deoxy-D-mannose + NAD+ <=> GDP-4-dehydro-6-deoxy-D-mannose + NADH + H+ (R03397, EC 1.1.1.281). Catalysed by GDP-4-dehydro-6-deoxy-D-mannose reductase: HKW67_04485. Alternatively: GDP-6-deoxy-D-mannose + NADP+ <=> GDP-4-dehydro-6-deoxy-D-mannose + NADPH + H+ (R03399, EC 1.1.1.281). Catalysed by GDP-4-dehydro-6-deoxy-D-mannose reductase: HKW67_04485.

CMP-KDO biosynthesis, ribulose-5P => CMP-KDO (module M00063, complete in this genome)
1) D-Ribulose 5-phosphate <=> D-Arabinose 5-phosphate. Reaction R01530.
2) D-Arabinose 5-phosphate => 3-Deoxy-D-manno-octulosonate 8-phosphate. 3-Deoxy-D-manno-octulosonate 8-phosphate + Orthophosphate <=> Phosphoenolpyruvate + D-Arabinose 5-phosphate + H2O (R03254, EC 2.5.1.55). Catalysed by 2-dehydro-3-deoxyphosphooctonate aldolase (KDO 8-P synthase): kdsA (HKW67_05925).
3) 3-Deoxy-D-manno-octulosonate 8-phosphate => 3-Deoxy-D-manno-octulosonate. Reaction R03350.
4) 3-Deoxy-D-manno-octulosonate => CMP-3-deoxy-D-manno-octulosonate. CTP + 3-Deoxy-D-manno-octulosonate <=> Diphosphate + CMP-3-deoxy-D-manno-octulosonate (R03351, EC 2.7.7.38). Catalysed by 3-deoxy-manno-octulosonate cytidylyltransferase (CMP-KDO synthetase): kdsB (HKW67_05915).

UDP-ManNAc3NAcA biosynthesis, UDP-GlcNAc => UDP-ManNAc3NAcA (module M01035, partly present)
1) UDP-N-acetyl-alpha-D-glucosamine => UDP-N-acetyl-2-amino-2-deoxy-D-glucuronate. UDP-N-acetyl-alpha-D-glucosamine + 2 NAD+ + H2O <=> UDP-N-acetyl-2-amino-2-deoxy-D-glucuronate + 2 NADH + 2 H+ (R00421, EC 1.1.1.136). Catalysed by UDP-N-acetyl-D-glucosamine dehydrogenase: HKW67_04510.
2) UDP-N-acetyl-2-amino-2-deoxy-D-glucuronate => UDP-2-acetamido-2-deoxy-alpha-D-ribo-hex-3-uluronate. UDP-N-acetyl-2-amino-2-deoxy-D-glucuronate + NAD+ <=> UDP-2-acetamido-2-deoxy-alpha-D-ribo-hex-3-uluronate + NADH + H+ (R10140, EC 1.1.1.335). Catalysed by UDP-N-acetyl-2-amino-2-deoxyglucuronate dehydrogenase: HKW67_04500.
3) UDP-2-acetamido-2-deoxy-alpha-D-ribo-hex-3-uluronate => UDP-2-acetamido-3-amino-2,3-dideoxy-alpha-D-glucuronate. Reaction R10141.
4) UDP-2-acetamido-3-amino-2,3-dideoxy-alpha-D-glucuronate => UDP-2,3-diacetamido-2,3-dideoxy-alpha-D-glucuronate. Acetyl-CoA + UDP-2-acetamido-3-amino-2,3-dideoxy-alpha-D-glucuronate <=> CoA + UDP-2,3-diacetamido-2,3-dideoxy-alpha-D-glucuronate (R10100, EC 2.3.1.201). Catalysed by UDP-2-acetamido-3-amino-2,3-dideoxy-glucuronate N-acetyltransferase: HKW67_04495.
5) UDP-2,3-diacetamido-2,3-dideoxy-alpha-D-glucuronate => UDP-2,3-diacetamido-2,3-dideoxy-alpha-D-mannuronate. Reaction R09600.

GDP-D-Rha4N biosynthesis, Fru-6P => GDP-D-Rha4N (module M01006, partly present)
1) D-Fructose 6-phosphate => D-Mannose 6-phosphate. Reaction R00772.
2) D-Mannose 6-phosphate <=> D-Mannose 1-phosphate (R01818, EC 5.4.2.8). Catalysed by phosphomannomutase: glmM (HKW67_02345); phosphomannomutase / phosphoglucomutase: HKW67_05805.
3) D-Mannose 1-phosphate <=> GDP-mannose. GTP + D-Mannose 1-phosphate <=> Diphosphate + GDP-mannose (R00885, EC 2.7.7.13). Catalysed by mannose-1-phosphate guanylyltransferase: HKW67_06390, HKW67_17115.
4) GDP-mannose => GDP-4-dehydro-6-deoxy-D-mannose. Reaction R00888 (gmd), as in step 1 of module M01018.
5) GDP-4-dehydro-6-deoxy-D-mannose => GDP-4-amino-4,6-dideoxy-alpha-D-mannose. GDP-4-amino-4,6-dideoxy-alpha-D-mannose + 2-Oxoglutarate <=> GDP-4-dehydro-6-deoxy-D-mannose + L-Glutamate (R10460, EC 2.6.1.102). Catalysed by perosamine synthetase: HKW67_13460.

Further reactions
UDP-glucose => UDP-glucuronate. UDP-glucose + H2O + 2 NAD+ <=> UDP-glucuronate + 2 NADH + 2 H+ (R00286, EC 1.1.1.22). Catalysed by UDPglucose 6-dehydrogenase: HKW67_00655.
D-glycero-beta-D-manno-Heptose 1-phosphate => ADP-D-glycero-beta-D-manno-heptose. ATP + D-glycero-beta-D-manno-Heptose 1-phosphate <=> Diphosphate + ADP-D-glycero-beta-D-manno-heptose (R05644, EC 2.7.7.70). Catalysed by D-glycero-beta-D-manno-heptose 1-phosphate adenylyltransferase: rfaE2 (HKW67_06230).
ADP-D-glycero-beta-D-manno-heptose <=> ADP-L-glycero-beta-D-manno-heptose (R05176, EC 5.1.3.20). Catalysed by ADP-L-glycero-D-manno-heptose 6-epimerase: rfaD (HKW67_17695).
dTDP-glucose => dTDP-4-oxo-6-deoxy-D-glucose. dTDP-glucose <=> dTDP-4-oxo-6-deoxy-D-glucose + H2O (R06513, EC 4.2.1.46). Catalysed by dTDP-glucose 4,6-dehydratase: rfbB (HKW67_13245).
UDP-N-acetyl-alpha-D-glucosamine <=> UDP-N-acetyl-D-mannosamine (R00420, EC 5.1.3.14). Catalysed by UDP-N-acetylglucosamine 2-epimerase (non-hydrolysing): wecB (HKW67_10540).

Modules complete in this genome
CMP-KDO biosynthesis, ribulose-5P => CMP-KDO (M00063)
ADP-LDmanHep biosynthesis, sedoheptulose-7P => ADP-LDmanHep (M00064)
GDP-D-Rha biosynthesis, GDP-Man => GDP-D-Rha (M01018)
